Path2Models BMID000000141554: Phenylalanine metabolism
Organism: Erwinia tasmaniensis Et1/99
12 reactions and 12 genes.
The model assigns no subsystems; reactions are grouped by the KEGG pathway of their KEGG reaction, so a group may be only a fragment of its pathway. Arrows are two-way because the pipeline did not curate directions.

1. L-Phenylalanine:2-oxoglutarate aminotransferase, EC 2.6.1.1, 2.6.1.24, 2.6.1.42, 2.6.1.5, 2.6.1.57, 2.6.1.58, 2.6.1.60, 2.6.1.7, 2.6.1.9
   2-oxoglutarate + L-phenylalanine <-> keto-phenylpyruvate + L-glutamate  (intracellular)
   Genes: ETA_30910 or ETA_13540 or ETA_21260

2. Phenylpyruvate:oxygen oxidoreductase (hydroxylating,decarboxylating), EC 1.13.11.27
   CO(2) + (2-hydroxyphenyl)acetate <-> keto-phenylpyruvate + dioxygen  (intracellular)
   Genes: ETA_15010

3. L-Phenylalanine:oxygen 2-oxidoreductase (decarboxylating), EC 1.11.1.21, 1.11.1.7
   dioxygen + L-phenylalanine <-> CO(2) + 2-phenylacetamide  (intracellular)
   Genes: ETA_14080

4. L-Phenylalanine:oxygen oxidoreductase (deaminating), EC 1.4.3.2
   H2O + dioxygen + L-phenylalanine <-> NH4(+) + keto-phenylpyruvate + hydrogen peroxide  (intracellular)
   Genes: ETA_13540 or ETA_21260 or ETA_30910

5. D-phenylalanine:acceptor oxidoreductase (deaminating), EC 1.4.99.1
   H2O + D-phenylalanine zwitterion + an oxidized electron acceptor <-> NH4(+) + keto-phenylpyruvate + AH2  (intracellular)
   Genes: ETA_15440

6. L-phenylalanine:NAD+ oxidoreductase (deaminating), EC 1.4.1.20, 1.4.1.9
   H2O + NAD(+) + L-phenylalanine <-> H(+) + NADH(2-) + NH4(+) + keto-phenylpyruvate  (intracellular)
   Genes: ETA_13540 or ETA_21260 or ETA_30910

7. acetaldehyde:NAD+ oxidoreductase (CoA-acetylating), EC 1.2.1.10
   H(+) + NADH(2-) + acetyl-CoA(4-) <-> CoA + acetaldehyde + NAD(+)  (intracellular)
   Genes: ETA_15810

8. (S)-3-hydroxyacyl-CoA:NAD+ oxidoreductase, EC 1.1.1.157, 1.1.1.35
   H(+) + NADH(2-) + 3-oxoadipyl-CoA(5-) <-> 3-hydroxyadipyl-CoA + NAD(+)  (intracellular)
   Genes: ETA_02460 or ETA_11500

9. (3S)-3-hydroxyacyl-CoA hydro-lyase, EC 4.2.1.17
   H2O + 2,3-didehydroadipoyl-CoA <-> 3-hydroxyadipyl-CoA  (intracellular)
   Genes: ETA_02460 or ETA_11500

10. L-phenylalanine:pyruvate aminotransferase, EC 2.6.1.58
   pyruvate + L-phenylalanine <-> keto-phenylpyruvate + L-alanine zwitterion  (intracellular)
   Genes: ETA_13540 or ETA_21260 or ETA_30910

11. N-Benzoylglycine amidohydrolase, EC 3.5.1.32
   benzoate + glycine <-> N-benzoylglycine + H2O  (intracellular)
   Genes: ETA_22260

12. Succinyl-CoA:acetyl-CoA C-acyltransferase, EC 2.3.1.-, 2.3.1.16, 2.3.1.174
   CoA + 3-oxoadipyl-CoA(5-) <-> acetyl-CoA(4-) + succinyl-CoA(5-)  (intracellular)
   Genes: ETA_02450 or ETA_11490